One subsystem of 1805478.3 (emmamglass/ProbioticsAndWomensHealth), a genome-scale metabolic model of Olsenella timonensis: 4 reactions and 2 genes.
The model file names no subsystems; reactions are grouped by the subsystem or pathway that their identifiers have in BiGG, VMH, KEGG or MetaCyc, so a group may be only a fragment of its pathway.
Gene identifiers with a prefix, such as btrm:SAMEA390648702879, appear to be sequence matches in KEGG and can belong to other species.

- 4-Methylmuconolactone => H+ + 3-Methyl-cis,cis-muconate in the cytosol. 4-Methylmuconolactone lyase (decyclizing) (EC 5.5.1.1, 5.5.1.7), encoded by btrm:SAMEA390648702879.
- 3-Methyl-cis,cis-muconate + H+ <=> 3-Methylmuconolactone in the cytosol. muconate cycloisomerase (EC 5.5.1.1), encoded by btrm:SAMEA390648702879.
- 2-Chloro-5-methyl-cis-dienelactone + H2O <=> 2-Chloro-5-methylmaleylacetate + H+ in the cytosol. Dienelactone Hydrolase (EC 3.1.1.45), encoded by lgl:AO203_08880.
- 3-Chloro-2-methylmaleylacetate + H+ => 3-Chloro-2-methyldienelactone + H2O in the cytosol. Dienelactone Hydrolase (EC 3.1.1.45), encoded by lgl:AO203_08880.

Subsystem: Toluene degradation